Organism: Enterococcus saccharolyticus subsp. saccharolyticus ATCC 43076. Proteins placed by automatic annotation (unreviewed entries).

Sub-pathway: AMP from IMP
Step 1 of 2: adenylosuccinate synthase (EC 6.3.4.4). Genes: purA (OMQ_02297, S0NXZ9)
  IMP + L-aspartate + GTP = N(6)-(1,2-dicarboxyethyl)-AMP + GDP + phosphate + 2 H(+) [RHEA:15753]
Step 2 of 2: adenylosuccinate lyase (EC 4.3.2.2). Genes: OMQ_01028 (S0JMF9)
  (2S)-2-[5-amino-1-(5-phospho-beta-D-ribosyl)imidazole-4-carboxamido]succinate = 5-amino-1-(5-phospho-beta-D-ribosyl)imidazole-4-carboxamide + fumarate [RHEA:23920]
  N(6)-(1,2-dicarboxyethyl)-AMP = fumarate + AMP [RHEA:16853]

Pathway: AMP biosynthesis via de novo pathway (purine metabolism) in Enterococcus saccharolyticus subsp. saccharolyticus ATCC 43076.
